# Chlorocyclohexane and chlorobenzene degradation - Mycobacteroides abscessus subsp. massiliense CCUG 48898 = JCM 15300
KEGG pathway mabl00361
Organism: Mycobacteroides abscessus subsp. massiliense CCUG 48898 = JCM 15300 (Prokaryotes > Bacteria > Actinomycetota > Mycobacteroides)
Projected from a reference pathway through KEGG orthologs, so not all of it need apply to this organism.
Class: Metabolism > Xenobiotics biodegradation and metabolism

## Reactions
2,5-Dichloro-carboxymethylenebut-2-en-4-olide => 2,5-Dichloro-4-oxohex-2-enedioate. 2,5-Dichloro-carboxymethylenebut-2-en-4-olide + H2O <=> 2,5-Dichloro-4-oxohex-2-enedioate (R06835, EC 3.1.1.45). Catalysed by carboxymethylenebutenolidase: MMASJCM_3630.
Chloroacetic acid => Glycolate. Chloroacetic acid + H2O <=> Glycolate + Hydrochloric acid (R05287, EC 3.8.1.2). Catalysed by 2-haloacid dehalogenase: MMASJCM_2822.
cis-2-Chloro-4-carboxymethylenebut-2-en-1,4-olide => 2-Chloromaleylacetate. cis-2-Chloro-4-carboxymethylenebut-2-en-1,4-olide + H2O <=> 2-Chloromaleylacetate (R05511, EC 3.1.1.45). Catalysed by carboxymethylenebutenolidase: MMASJCM_3630.
trans-4-Carboxymethylenebut-2-en-4-olide => 2-Maleylacetate. trans-4-Carboxymethylenebut-2-en-4-olide + H2O <=> 2-Maleylacetate (R06838, EC 3.1.1.45). Catalysed by carboxymethylenebutenolidase: MMASJCM_3630.
cis-4-Carboxymethylenebut-2-en-4-olide => 2-Maleylacetate. cis-4-Carboxymethylenebut-2-en-4-olide + H2O <=> 2-Maleylacetate (R03893, EC 3.1.1.45). Catalysed by carboxymethylenebutenolidase: MMASJCM_3630.
Protoanemonin => cis-Acetylacrylate. Protoanemonin + H2O <=> cis-Acetylacrylate (R05510, EC 3.1.1.45). Catalysed by carboxymethylenebutenolidase: MMASJCM_3630.
2,3,5-Trichlorodienelactone => 2,3,5-Trichloromaleylacetate. 2,3,5-Trichlorodienelactone + H2O <=> 2,3,5-Trichloromaleylacetate (R09136, EC 3.1.1.45). Catalysed by carboxymethylenebutenolidase: MMASJCM_3630.
